# Protein biosynthesis > organelle machinery > translation initiation

Organism: Brachypodium distachyon
Source: MapMan bin assignment (PLAZA 5.0)

Protein biosynthesis > organelle machinery > translation initiation > methionyl-tRNA formyltransferase (1):
LOC100845293

Protein biosynthesis > organelle machinery > translation initiation > initiation factor (IF-1) (5):
Bradi4g08054, Bradi4g23475, Bradi5g23877, Bradi3g11870, infA

Protein biosynthesis > organelle machinery > translation initiation > initiation factor (IF-2) (2):
- LOC100829922 (translation initiation factor IF-2, chloroplastic)
- LOC100828379 (translation initiation factor IF-2)

Protein biosynthesis > organelle machinery > translation initiation > initiation factor (IF-3) (2):
- LOC100844078 (translation initiation factor IF3-1, mitochondrial)
- LOC100826551 (translation initiation factor IF3-4, chloroplastic)

Identifier: 17.7.3
Parent bin: Protein biosynthesis > organelle machinery
Child terms with annotated genes: Protein biosynthesis > organelle machinery > translation initiation > methionyl-tRNA formyltransferase (1); Protein biosynthesis > organelle machinery > translation initiation > initiation factor (IF-1) (5); Protein biosynthesis > organelle machinery > translation initiation > initiation factor (IF-2) (2); Protein biosynthesis > organelle machinery > translation initiation > initiation factor (IF-3) (2)
